Vitamin B6 metabolism - Acanthisitta chloris (rifleman)
KEGG pathway achl00750
Organism: Acanthisitta chloris (rifleman) (Eukaryotes > Animals > Birds > Passeriformes)
Derived from the reference map by orthology, which does not show that the pathway is active here.
Class: Metabolism > Metabolism of cofactors and vitamins

[Reactions]
- 2-Oxo-3-hydroxy-4-phosphobutanoate <=> O-Phospho-4-hydroxy-L-threonine. O-Phospho-4-hydroxy-L-threonine + 2-Oxoglutarate <=> 2-Oxo-3-hydroxy-4-phosphobutanoate + L-Glutamate (R05085, EC 2.6.1.52). Catalysed by phosphoserine aminotransferase: PSAT1 (103809048).
- Pyridoxal => Pyridoxal phosphate. ATP + Pyridoxal <=> ADP + Pyridoxal phosphate (R00174, EC 2.7.1.35). Catalysed by pyridoxine kinase: PDXK (103808429).
- Pyridoxal phosphate => Pyridoxal. Pyridoxal phosphate + H2O <=> Pyridoxal + Orthophosphate (R00173, EC 3.1.3.74). Catalysed by pyridoxal phosphate phosphatase PHOSPHO2: PHOSPHO2 (103806308).
- Pyridoxal => 4-Pyridoxate. Pyridoxal + Oxygen + H2O <=> 4-Pyridoxate + Hydrogen peroxide (R01709, EC 1.2.3.1). Catalysed by aldehyde oxidase: AOX1 (103809102).
- Pyridoxine => Pyridoxine phosphate. ATP + Pyridoxine <=> ADP + Pyridoxine phosphate (R01909, EC 2.7.1.35). Catalysed by pyridoxine kinase: PDXK.
- Pyridoxine phosphate => Pyridoxine. Pyridoxine + Orthophosphate <=> Pyridoxine phosphate + H2O (R01911, EC 3.1.3.74). Catalysed by pyridoxal phosphate phosphatase PHOSPHO2: PHOSPHO2.
- Pyridoxamine => Pyridoxamine phosphate. ATP + Pyridoxamine <=> ADP + Pyridoxamine phosphate (R02493, EC 2.7.1.35). Catalysed by pyridoxine kinase: PDXK.
- Pyridoxamine phosphate => Pyridoxamine. Pyridoxamine + Orthophosphate <=> Pyridoxamine phosphate + H2O (R02494, EC 3.1.3.74). Catalysed by pyridoxal phosphate phosphatase PHOSPHO2: PHOSPHO2.
